L-homocysteine biosynthesis in Fusarium sporotrichioides

Class: Amino-acid biosynthesis. Proteins placed by automatic annotation (unreviewed entries).

Sub-pathway: L-homocysteine from S-adenosyl-L-homocysteine
Step 1 of 1: adenosylhomocysteinase (EC 3.13.2.1). Genes: FSPOR_2583 (A0A395SJB1)
  S-adenosyl-L-homocysteine + H2O = L-homocysteine + adenosine [RHEA:21708]
